Organism: Nocardioides seonyuensis. Proteins placed by automatic annotation (unreviewed entries).

Sub-pathway: UDP-alpha-D-glucuronate from UDP-alpha-D-glucose
Step 1 of 1: UDP-glucose 6-dehydrogenase (EC 1.1.1.22). Genes: EXE58_08605 (A0A4P7IKR9)
  UDP-alpha-D-glucose + 2 NAD(+) + H2O = UDP-alpha-D-glucuronate + 2 NADH + 3 H(+) [RHEA:23596]

Pathway: UDP-alpha-D-glucuronate biosynthesis (nucleotide-sugar biosynthesis) in Nocardioides seonyuensis.
